# Taurine and hypotaurine metabolism - Balaenoptera musculus (blue whale)
KEGG pathway bmus00430
Organism: Balaenoptera musculus (blue whale) (Eukaryotes > Animals > Mammals > Artiodactyla)
Derived from the reference map by orthology, which does not show that the pathway is active here.
Class: Metabolism > Metabolism of other amino acids

## Reactions
- L-Cysteine => 3-Sulfino-L-alanine. L-Cysteine + Oxygen <=> 3-Sulfino-L-alanine (R00893, EC 1.13.11.20). Catalysed by cysteine dioxygenase: CDO1 (118892360).
- L-Cysteate => Taurine. L-Cysteate <=> Taurine + CO2 (R01682, EC 4.1.1.15, 4.1.1.29). Catalysed by glutamate decarboxylase: GAD1 (118898570), 118906742, GAD2 (118888819); sulfinoalanine decarboxylase / aspartate 1-decarboxylase: GADL1 (118904536), CSAD (118901530).
- Taurine => 5-L-Glutamyl-taurine. (5-L-Glutamyl)-peptide + Taurine <=> Peptide + 5-L-Glutamyl-taurine (R01687, EC 2.3.2.2). Catalysed by gamma-glutamyltranspeptidase / glutathione hydrolase: GGT6 (118886175), GGT7 (118881806); gamma-glutamyltranspeptidase / glutathione hydrolase / leukotriene-C4 hydrolase: GGT5 (118906876), GGT1 (118906878).
- Taurine => Taurocholate. Choloyl-CoA + Taurine <=> CoA + Taurocholate (R03720, EC 2.3.1.65). Catalysed by bile acid-CoA:amino acid N-acyltransferase: 118896620, BAAT (118897292).
- 3-Sulfino-L-alanine => Hypotaurine. 3-Sulfino-L-alanine <=> Hypotaurine + CO2 (R02466, EC 4.1.1.15, 4.1.1.29). Catalysed by glutamate decarboxylase: GAD1, 118906742, GAD2; sulfinoalanine decarboxylase / aspartate 1-decarboxylase: GADL1, CSAD.
- Hypotaurine => Taurine. Hypotaurine + NADPH + H+ + Oxygen <=> Taurine + NADP+ + H2O (R12959, EC 1.8.1.-). Catalysed by dimethylaniline monooxygenase (N-oxide forming) / hypotaurine monooxygenase: FMO4 (118891979), FMO2 (118891982), 118879913, 118880176, 118899550, FMO1 (118906253), 118901841, 118897305.
- Cysteamine => Hypotaurine. Cysteamine + Oxygen <=> Hypotaurine (R02467, EC 1.13.11.19). Catalysed by cysteamine dioxygenase: ADO (118882767).

## Compounds on the reference map, across all species
Pyruvate; Acetyl-CoA; L-Glutamate; 2-Oxoglutarate; Acetate; L-Alanine; Acetaldehyde; Sulfite; L-Cysteine; Acetyl phosphate; Taurine; L-Cysteate; Hypotaurine; Sulfoacetaldehyde; 3-Sulfino-L-alanine; Cysteamine; Taurocyamine; N-Phosphotaurocyamine; Taurocholate; 2-Hydroxyethanesulfonate; 5-L-Glutamyl-taurine; Aminoacetaldehyde; Sulfoacetate; Sulfoacetyl-CoA

## Related pathways
- Cysteine and methionine metabolism; Glutathione metabolism; Pyruvate metabolism; Sulfur metabolism
